Organism: Maribellus comscasis. Proteins placed by automatic annotation (unreviewed entries).

Sub-pathway: sirohydrochlorin from precorrin-2
Step 1 of 1: precorrin-2 dehydrogenase (EC 1.3.1.76). Genes: GM418_18825 (A0A6I6JX28)
  precorrin-2 + NAD(+) = sirohydrochlorin + NADH + 2 H(+) [RHEA:15613]

Pathway: siroheme biosynthesis (porphyrin-containing compound metabolism) in Maribellus comscasis.
